Organism: Kosakonia oryzendophytica. Proteins placed by automatic annotation (unreviewed entries).

Member: dTDP-4-dehydrorhamnose reductase (EC 1.1.1.133). Genes: GA0061071_101182 (A0A1C3YVT2)
  dTDP-beta-L-rhamnose + NADP(+) = dTDP-4-dehydro-beta-L-rhamnose + NADPH + H(+) [RHEA:21796]
Member: UDP-N-acetylglucosamine--undecaprenyl-phosphate N-acetylglucosaminephosphotransferase (EC 2.7.8.33). Genes: wecA (GA0061071_11765, A0A1C4E4E1)
  di-trans,octa-cis-undecaprenyl phosphate + UDP-N-acetyl-alpha-D-glucosamine = N-acetyl-alpha-D-glucosaminyl-di-trans,octa-cis-undecaprenyl diphosphate + UMP [RHEA:28090]

Pathway: LPS O-antigen biosynthesis (bacterial outer membrane biogenesis) in Kosakonia oryzendophytica.
